Organism: Xenorhabdus thuongxuanensis. Proteins placed by automatic annotation (unreviewed entries).

Sub-pathway: putrescine from agmatine
Step 1 of 1: agmatinase (EC 3.5.3.11). Genes: speB (Xentx_01023, A0A1Q5U672)
  agmatine + H2O = urea + putrescine [RHEA:13929]

Pathway: putrescine biosynthesis via agmatine pathway (amine and polyamine biosynthesis) in Xenorhabdus thuongxuanensis.
